Amino acids and related molecules in Aeromonas salmonicida subsp salmonicida A449
Subsystem of EMBL GEMs Aeromonas salmonicida subsp salmonicida A449, a genome-scale metabolic model of Aeromonas salmonicida subsp salmonicida A449. It holds 4 reactions and 3 genes.
The model file names no subsystems; reactions are grouped by the subsystem or pathway that their identifiers have in BiGG, VMH, KEGG or MetaCyc, so a group may be only a fragment of its pathway.

1. Ornithine carbamoyltransferase, EC 2.1.3.3
   Carbamoyl phosphate + L Ornithine <-> L-Citrulline + H+ + Phosphate  (cytosol)
   Genes: WP_085941410.1

2. Tryptophanase  L cysteine, EC 4.4.1.1, 4.4.1.28, 4.4.1.8
   L-Cysteine + H2O -> H+ + Hydrogen sulfide + Ammonium + Pyruvate  (cytosol)
   Genes: WP_005310919.1

3. L methionine S oxide reductase  trdrd, EC 1.8.4.13, 1.8.4.14
   Reduced thioredoxin + L Methionine S oxide -> H2O + L-Methionine + Oxidized thioredoxin  (cytosol)
   Genes: WP_011898918.1

4. L methionine S oxide reductase  H2O2
   Hydrogen peroxide + L-Methionine -> H2O + L Methionine S oxide  (cytosol)
   Genes: WP_011898918.1

Genes: WP_011898918.1, WP_085941410.1, WP_005310919.1